2763661.3 (emmamglass/ProbioticsAndWomensHealth): phytyl diphosphate biosynthesis
Organism: Bianquea renquensis
3 reactions and 1 gene.
The model file names no subsystems; reactions are grouped by the subsystem or pathway that their identifiers have in BiGG, VMH, KEGG or MetaCyc, so a group may be only a fragment of its pathway.
The model names genes by KEGG entries, such as cthd:CDO33_10115. These are probably homologs, not this organism's own genes.

- NADPH + H+ + Geranylgeranyl diphosphate ⇌ Dihydrogeranylgeranyl diphosphate + NADP in the cytosol. RXN-7658 (EC 1.3.1.-), encoded by cthd:CDO33_10115.
- NADPH + H+ + Dihydrogeranylgeranyl diphosphate ⇌ NADP + Tetrahydrogeranylgeranyl diphosphate in the cytosol. RXN-7659 (EC 1.3.1.-), encoded by cthd:CDO33_10115.
- Tetrahydrogeranylgeranyl diphosphate + NADPH + H+ ⇌ Phytyl diphosphate + NADP in the cytosol. RXN-7660 (EC 1.3.1.-), encoded by cthd:CDO33_10115.